A KEGG organism pathway
Organism: Candidatus Vallotiella hemipterorum (Prokaryotes > Bacteria > Betaproteobacteria > Vallotiella)
The steps and any description are KEGG's general ones. This genome's genes are matched to them by orthology.

## Reaction sequence 1 (genes listed for only part of it)
1. Chorismate => Anthranilate. Reaction R00985 or R00986. No gene is listed for this step.
2. Anthranilate <=> N-(5-Phospho-D-ribosyl)anthranilate. N-(5-Phospho-D-ribosyl)anthranilate + Diphosphate <=> Anthranilate + 5-Phospho-alpha-D-ribose 1-diphosphate (R01073, EC 2.4.2.18). Catalysed by anthranilate phosphoribosyltransferase: trpD (MYVALT_E_00680).
3. N-(5-Phospho-D-ribosyl)anthranilate <=> 1-(2-Carboxyphenylamino)-1-deoxy-D-ribulose 5-phosphate (R03509, EC 5.3.1.24). Catalysed by phosphoribosylanthranilate isomerase: trpF (MYVALT_F_02110).
4. 1-(2-Carboxyphenylamino)-1-deoxy-D-ribulose 5-phosphate <=> Indoleglycerol phosphate. 1-(2-Carboxyphenylamino)-1-deoxy-D-ribulose 5-phosphate <=> Indoleglycerol phosphate + CO2 + H2O (R03508, EC 4.1.1.48). Catalysed by indole-3-glycerol phosphate synthase: trpC (MYVALT_E_00670).
5. Indoleglycerol phosphate <=> L-Tryptophan. L-Serine + Indoleglycerol phosphate <=> L-Tryptophan + D-Glyceraldehyde 3-phosphate + H2O (R02722, EC 4.2.1.20). Catalysed by tryptophan synthase alpha chain: trpA (MYVALT_F_02130); tryptophan synthase beta chain: trpB (MYVALT_F_02120).

## Further reactions
  Shikimate => Shikimate 3-phosphate. ATP + Shikimate <=> ADP + Shikimate 3-phosphate (R02412, EC 2.7.1.71). Catalysed by shikimate kinase: aroK (MYVALT_E_00360).
  Phenylpyruvate <=> L-Phenylalanine. L-Phenylalanine + 2-Oxoglutarate <=> Phenylpyruvate + L-Glutamate (R00694, EC 2.6.1.57, 2.6.1.9). Catalysed by histidinol-phosphate aminotransferase: hisC1 (MYVALT_E_00450); aromatic-amino-acid transaminase: tyrB (MYVALT_H_00030).
  3-(4-Hydroxyphenyl)pyruvate <=> L-Tyrosine. L-Tyrosine + 2-Oxoglutarate <=> 3-(4-Hydroxyphenyl)pyruvate + L-Glutamate (R00734, EC 2.6.1.57, 2.6.1.9). Catalysed by histidinol-phosphate aminotransferase: hisC1; aromatic-amino-acid transaminase: tyrB.
  Prephenate => L-Arogenate. Oxaloacetate + L-Arogenate <=> L-Aspartate + Prephenate (R01731, EC 2.6.1.57). Catalysed by aromatic-amino-acid transaminase: tyrB.
  Indoleglycerol phosphate <=> Indole. Indoleglycerol phosphate <=> Indole + D-Glyceraldehyde 3-phosphate (R02340, EC 4.2.1.20). Catalysed by tryptophan synthase alpha chain: trpA; tryptophan synthase beta chain: trpB.
  Indole => L-Tryptophan. L-Serine + Indole <=> L-Tryptophan + H2O (R00674, EC 4.2.1.20). Catalysed by tryptophan synthase alpha chain: trpA; tryptophan synthase beta chain: trpB.

## Compounds on the reference map, across all species
Phosphoenolpyruvate; L-Tryptophan; L-Phenylalanine; L-Tyrosine; Anthranilate; 5-Phospho-alpha-D-ribose 1-diphosphate; Phenylpyruvate; 3,4-Dihydroxybenzoate; Chorismate; Prephenate; D-Erythrose 4-phosphate; Quinate; D-Fructose 1,6-bisphosphate; L-Aspartate 4-semialdehyde; Indole; Shikimate; 3-Hydroxybenzoate; L-Arogenate; 3-Dehydroquinate; D-Fructose 1-phosphate; 3-(4-Hydroxyphenyl)pyruvate; 5-O-(1-Carboxyvinyl)-3-phosphoshikimate; 1-(2-Carboxyphenylamino)-1-deoxy-D-ribulose 5-phosphate; 3-Dehydroshikimate; Shikimate 3-phosphate; Indoleglycerol phosphate; N-(5-Phospho-D-ribosyl)anthranilate; 2-Dehydro-3-deoxy-D-arabino-heptonate 7-phosphate; 6-Deoxy-5-ketofructose 1-phosphate; 2-Amino-3,7-dideoxy-D-threo-hept-6-ulosonic acid; L-Homophenylalanine; 2-Oxo-4-phenylbutyric acid; 2-Benzylmalic acid; 3-Benzylmalic acid; (4R,5R)-4,5-Dihydroxycyclohexa-1(6),2-diene-1-carboxylate

This pathway is Phenylalanine, tyrosine and tryptophan biosynthesis - Candidatus Vallotiella hemipterorum.
KEGG pathway vtr00400
Class: Metabolism > Amino acid metabolism

## Related pathways
  Glycolysis / Gluconeogenesis; Pentose phosphate pathway; Tyrosine metabolism; Phenylalanine metabolism; Carbon fixation by Calvin cycle; Folate biosynthesis
